A KEGG organism pathway
Organism: Methylobacillus flagellatus (Prokaryotes > Bacteria > Betaproteobacteria > Methylobacillus)
The steps and any description are KEGG's general ones. This genome's genes are matched to them by orthology.

## Reactions
* L-Glutamate <=> Ammonia + 2-Oxoglutarate. L-Glutamate + NADP+ + H2O <=> 2-Oxoglutarate + Ammonia + NADPH + H+ (R00248, EC 1.4.1.4). Catalysed by glutamate dehydrogenase (NADP+): Mfla_1286.
* L-Glutamate => L-Glutamine. ATP + L-Glutamate + Ammonia <=> ADP + Orthophosphate + L-Glutamine (R00253, EC 6.3.1.2). Catalysed by glutamine synthetase: Mfla_0456, Mfla_1856, Mfla_2562.
* L-Glutamine => Ammonia + L-Glutamate. L-Glutamine + H2O <=> L-Glutamate + Ammonia (R00256, EC 6.3.5.5). Catalysed by carbamoyl-phosphate synthase large subunit: Mfla_0779; carbamoyl-phosphate synthase small subunit: Mfla_0778.
* L-Glutamine => Carbamoyl phosphate. 2 ATP + L-Glutamine + HCO3- + H2O <=> 2 ADP + Orthophosphate + L-Glutamate + Carbamoyl phosphate (R00575, EC 6.3.5.5). Catalysed by carbamoyl-phosphate synthase large subunit: Mfla_0779; carbamoyl-phosphate synthase small subunit: Mfla_0778.
* L-Glutamine => D-Glucosamine 6-phosphate. L-Glutamine + D-Fructose 6-phosphate <=> L-Glutamate + D-Glucosamine 6-phosphate (R00768, EC 2.6.1.16). Catalysed by glutamine---fructose-6-phosphate transaminase (isomerizing): Mfla_2741.
* L-Glutamine => 5-Phosphoribosylamine. 5-Phosphoribosylamine + Diphosphate + L-Glutamate <=> L-Glutamine + 5-Phospho-alpha-D-ribose 1-diphosphate + H2O (R01072, EC 2.4.2.14). Catalysed by amidophosphoribosyltransferase: Mfla_1692.
* L-Alanine <=> Pyruvate. L-Alanine + 2-Oxoglutarate <=> Pyruvate + L-Glutamate (R00258, EC 2.6.1.2). Catalysed by alanine-synthesizing transaminase: Mfla_0903, Mfla_1047.
* L-Aspartate <=> Oxaloacetate. L-Aspartate + 2-Oxoglutarate <=> Oxaloacetate + L-Glutamate (R00355, EC 2.6.1.1). Catalysed by aspartate aminotransferase: Mfla_1319.
* L-Aspartate => Oxaloacetate. L-Aspartate + H2O + Oxygen <=> Oxaloacetate + Ammonia + Hydrogen peroxide (R00357, EC 1.4.3.16). Catalysed by L-aspartate oxidase: Mfla_0855, Mfla_0999.
* L-Aspartate => N6-(1,2-Dicarboxyethyl)-AMP. GTP + IMP + L-Aspartate <=> GDP + Orthophosphate + N6-(1,2-Dicarboxyethyl)-AMP (R01135, EC 6.3.4.4). Catalysed by adenylosuccinate synthase: Mfla_1583.
* N6-(1,2-Dicarboxyethyl)-AMP => Fumarate. N6-(1,2-Dicarboxyethyl)-AMP <=> Fumarate + AMP (R01083, EC 4.3.2.2). Catalysed by adenylosuccinate lyase: Mfla_1819.
* L-Aspartate => N-Carbamoyl-L-aspartate. Carbamoyl phosphate + L-Aspartate <=> Orthophosphate + N-Carbamoyl-L-aspartate (R01397, EC 2.1.3.2). Catalysed by aspartate carbamoyltransferase catalytic subunit: Mfla_2102.
* L-Aspartate => N-(L-Arginino)succinate. ATP + L-Citrulline + L-Aspartate <=> AMP + Diphosphate + N-(L-Arginino)succinate (R01954, EC 6.3.4.5). Catalysed by argininosuccinate synthase: Mfla_1708.
* N-(L-Arginino)succinate => Fumarate. N-(L-Arginino)succinate <=> Fumarate + L-Arginine (R01086, EC 4.3.2.1). Catalysed by argininosuccinate lyase: Mfla_0038.

This pathway is Alanine, aspartate and glutamate metabolism - Methylobacillus flagellatus.
KEGG pathway mfa00250
Class: Metabolism > Amino acid metabolism
